# Valine, leucine and isoleucine biosynthesis - Spiroplasma mirum ATCC 29335 SMCA
KEGG pathway smia00290
Organism: Spiroplasma mirum ATCC 29335 SMCA (Prokaryotes > Bacteria > Mycoplasmatota > Spiroplasma)
Derived from the reference map by orthology, which does not show that the pathway is active here.
Class: Metabolism > Amino acid metabolism

Reactions:
Pyruvate => (S)-2-Acetolactate. (S)-2-Acetolactate + CO2 <=> 2 Pyruvate (R00226, EC 2.2.1.6). Catalysed by acetolactate synthase I/II/III large subunit: P344_06950.
2-Oxobutanoate => (S)-2-Aceto-2-hydroxybutanoate. Pyruvate + 2-Oxobutanoate <=> (S)-2-Aceto-2-hydroxybutanoate + CO2 (R08648, EC 2.2.1.6). Catalysed by acetolactate synthase I/II/III large subunit: P344_06950.
